Isoprenoid biosynthesis in Rivularia PCC 7116

Genome GCF_000316665.1 (Cyanobacteriota); 11 of 18 orthologous groups present.

- GpsA, Glycerol-3-phosphate dehydrogenase (COG0240; EC 1.1.1.94): RIV7116_RS06190 (WP_044290782.1, 309 aa)
- DAK1, Dihydroxyacetone kinase (COG2376; EC 2.7.1.29;EC 2.7.1.121): RIV7116_RS29500 (WP_015122001.1, 356 aa), RIV7116_RS29530 (WP_044291256.1, 208 aa)
- GldA, Glycerol dehydrogenase (COG0371; EC 1.1.1.6): RIV7116_RS32120 (WP_015122519.1, 402 aa)
- LldD, Isopentenyl-diphosphate delta-isomerase (COG1304; EC 5.3.3.2): RIV7116_RS00585 (WP_015116307.1, 387 aa), RIV7116_RS14235 (WP_015118990.1, 388 aa), RIV7116_RS29145 (WP_015121926.1, 350 aa)
- Dxr, 1-deoxy-D-xylulose 5-phosphate reductoisomerase (COG0743; EC 1.1.1.267): RIV7116_RS05245 (WP_015117230.1, 398 aa)
- IspA, Geranylgeranyl pyrophosphate synthase (COG0142; EC 2.5.1.10): RIV7116_RS07695 (WP_015117724.1, 323 aa), RIV7116_RS21635 (WP_015120450.1, 311 aa)
- IspD, 2-C-methyl-D-erythritol 4-phosphate cytidylyltransferase (COG1211; EC 2.7.7.60): RIV7116_RS09315 (WP_015118044.1, 226 aa)
- IspE, 4-diphosphocytidyl-2-C-methyl-D-erythritol 2-phosphate synthase (COG1947; EC 2.7.1.148): RIV7116_RS21045 (WP_015120336.1, 313 aa)
- IspF, 2-C-methyl-D-erythritol 2,4-cyclodiphosphate synthase (COG0245; EC 4.6.1.12): RIV7116_RS03925 (WP_015116970.1, 160 aa)
- IspG, 4-hydroxy-3-methylbut-2-enyl diphosphate synthase IspG/GcpE (COG0821; EC 1.17.7.1;EC 1.17.7.3): RIV7116_RS09365 (WP_015118054.1, 409 aa)
- IspH, 4-Hydroxy-3-methylbut-2-enyl diphosphate reductase IspH (COG0761; EC 1.17.7.4): RIV7116_RS18920 (WP_015119917.1, 402 aa)
Not found in this genome: GlpA (COG0578), PksG (COG3425), HMG1 (COG1257), ERG12 (COG1577), ERG8 (COG3890), MVD1 (COG3407), Idi (COG1443)
